# Protein biosynthesis > translation elongation > eEF2 mRNA-translocation factor activity > regulatory eEF2 diphthamide-modification > diphthamide biosynthesis protein (DPH2)

Organism: Acer truncatum
Source: MapMan bin assignment (PLAZA 5.0)

Genes assigned to this bin (1):
- Atru.chr4.1387

Identifier: 17.5.2.2.2
Parent bin: Protein biosynthesis > translation elongation > eEF2 mRNA-translocation factor activity > regulatory eEF2 diphthamide-modification
